Siroheme biosynthesis in Amycolatopsis marina

Class: Porphyrin-containing compound metabolism. Proteins placed by automatic annotation (unreviewed entries).

Sub-pathway: sirohydrochlorin from precorrin-2
Step 1 of 1: precorrin-2 dehydrogenase (EC 1.3.1.76). Genes: SAMN05216266_12139 (A0A1I1CAA9)
  precorrin-2 + NAD(+) = sirohydrochlorin + NADH + 2 H(+) [RHEA:15613]
